One subsystem of Gut microbiome atlas model msp_1329, a genome-scale metabolic model of Veillonella tobetsuensis (metagenomic species pangenome msp_1329): 5 reactions.
The model file names no subsystems; reactions are grouped by the subsystem or pathway that their identifiers have in BiGG, VMH, KEGG or MetaCyc, so a group may be only a fragment of its pathway.

1. Carbonic acid hydro-lyase, EC 4.2.1.1
   H+ + H2CO3 <-> H2O + CO2  (cytosol)

2. Nitrile aminohydrolase, EC 3.5.5.1, 3.5.5.2, 3.5.5.5, 3.5.5.7
   2 H2O + R-CN <-> NH3 + Carboxylic acid  (cytosol)

3. ATP:carbamate phosphotransferase, EC 2.7.2.2
   ADP + Carbamoylphosphate -> ATP + H+ + Carbamate  (cytosol)

4. ammonium-hydroxide:NADP+ oxidoreductase, EC 1.7.1.4
   H2O + 3 NAD + NH4OH -> 3 NADH + 3 H+ + Nitrite  (cytosol)

5. ethylnitronate:oxygen 2-oxidoreductase (nitrite-forming), EC 1.13.12.16
   O2 + FMNH2 + Ethylnitronate -> H2O + FMN + Acetaldehyde + Nitrite  (cytosol)

Subsystem: Nitrogen metabolism